Organism: Lutibaculum baratangense AMV1. Proteins placed by automatic annotation (unreviewed entries).

Sub-pathway: glycine from L-serine
Step 1 of 1: glycine hydroxymethyltransferase (EC 2.1.2.1). Genes: glyA (N177_3333, V4RJ16)
  (6R)-5,10-methylene-5,6,7,8-tetrahydrofolate + glycine + H2O = (6S)-5,6,7,8-tetrahydrofolate + L-serine [RHEA:15481]

Pathway: glycine biosynthesis (amino-acid biosynthesis) in Lutibaculum baratangense AMV1.
